# Aminobenzoate degradation - Empedobacter haloabium
KEGG pathway ehb00627
Organism: Empedobacter haloabium (Prokaryotes > Bacteria > Betaproteobacteria > unclassified Telluria group)
Genes are placed on KEGG's reference pathway by orthology. The organism may not use every step.
Class: Metabolism > Xenobiotics biodegradation and metabolism

Reactions
- Anthranilate => Anthraniloyl-CoA. ATP + Anthranilate + CoA <=> AMP + Diphosphate + Anthraniloyl-CoA (R00982, EC 6.2.1.32). Catalysed by 2-aminobenzoate-CoA ligase: E7V67_006735.
- Anthraniloyl-CoA => 2-Amino-5-oxocyclohex-1-enecarbonyl-CoA. Anthraniloyl-CoA + Oxygen + 2 NADH + 2 H+ <=> 2-Amino-5-oxocyclohex-1-enecarbonyl-CoA + H2O + 2 NAD+ (R03998, EC 1.14.13.40). Catalysed by anthraniloyl-CoA monooxygenase: E7V67_006740.
- Anthraniloyl-CoA => 2-Amino-5-oxocyclohex-1-enecarbonyl-CoA. Anthraniloyl-CoA + Oxygen + 2 NADPH + 2 H+ <=> 2-Amino-5-oxocyclohex-1-enecarbonyl-CoA + H2O + 2 NADP+ (R03999, EC 1.14.13.40). Catalysed by anthraniloyl-CoA monooxygenase: E7V67_006740.
- Phenol => 4-Hydroxybenzoate. 4-Hydroxybenzoate <=> Phenol + CO2 (R01238, EC 4.1.1.61). Catalysed by flavin prenyltransferase: E7V67_026415.
- Nitrobenzene => Catechol. Nitrobenzene + Oxygen + NADH + H+ <=> Catechol + Nitrite + NAD+ (R07706, EC 1.14.12.23). Catalysed by naphthalene 1,2-dioxygenase ferredoxin reductase component: E7V67_009695.
- Thiobenzamide => Thiobenzamide S-oxide. Thiobenzamide + Oxygen + NADPH + H+ <=> Thiobenzamide S-oxide + NADP+ + H2O (R07836, EC 1.14.13.-). Catalysed by monooxygenase: E7V67_010310.
- Thiobenzamide S-oxide => Thiobenzamide S,S-dioxide. Thiobenzamide S-oxide + NADPH + H+ + Oxygen <=> Thiobenzamide S,S-dioxide + NADP+ + H2O (R07837, EC 1.14.13.-). Catalysed by monooxygenase: E7V67_010310.
- Benzamide => Benzoate. Benzamide + H2O <=> Benzoate + Ammonia (R05590, EC 3.5.1.4). Catalysed by amidase: E7V67_017440.
- 3-Hydroxyaminophenol <=> Aminohydroquinone (R06988, EC 5.4.4.3). Catalysed by 3-(hydroxyamino)phenol mutase: glnA (E7V67_005090).
- 3-Hydroxyaminophenol <=> 4-Aminocatechol (R09284, EC 5.4.4.3). Catalysed by 3-(hydroxyamino)phenol mutase: glnA.

Compounds on the reference map, across all species
Catechol; Anthranilate; Phenol; 4-Hydroxybenzoate; Benzoate; 2,3-Dihydroxybenzoate; 3,4-Dihydroxybenzoate; Benzaldehyde; Aniline; p-Benzoquinone; Benzoyl-CoA; Hydroquinone; 4-Aminobenzoate; 3-Hydroxyanthranilate; 4-Hydroxybenzaldehyde; 4-Hydroxy-3-methoxy-benzaldehyde; 4-Nitrophenol; Crotonoyl-CoA; 1,2,3-Trihydroxybenzene; (S)-3-Hydroxybutanoyl-CoA; Gallate; o-Methoxyphenol; (R)-Mandelate; (S)-Mandelate; 2-Aminophenol; alpha-Oxo-benzeneacetic acid; Phloroglucinol; 2-Maleylacetate; 4-Nitrocatechol; Anthraniloyl-CoA; 4-Hydroxyaniline; Hydroxylaminobenzene; Phenolic phosphate; Benzene-1,2,4-triol; 4-Hydroxybenzoyl-CoA; (S)-4-Hydroxymandelate; 4-Nitrophenyl phosphate; 4-Hydroxyphenylglyoxylate; 2-Pyrone-4,6-dicarboxylate; 2-Aminomuconate semialdehyde; (1E)-4-Oxobut-1-ene-1,2,4-tricarboxylate; 4-Carboxy-2-hydroxymuconate semialdehyde; 2-Amino-5-oxocyclohex-1-enecarbonyl-CoA; 3-O-Methylgallate; Benzoyl phosphate; Vanillyl alcohol; 4-Aminobenzenesulfonate; Terephthalate; Parathion; Aminoparathion; Paraoxon; Diethylthiophosphoric acid; Diethylphosphoric acid; Vanillate; 4-Carboxy-4'-sulfoazobenzene; 4-Sulfocatechol; 3-Sulfomuconate; 4-Sulfolactone; Dihydrophloroglucinol; Nitrobenzene; Nitrosobenzene; 2-Hydroxy-1,4-benzoquinone; (R)-Mandelamide; 1,4-Cyclohexanedione; Benzonitrile; Benzamide; Syringic acid; 3-Nitrophenol; 3-Hydroxyaminophenol; Aminohydroquinone; Phenylboronic acid; o-Nitrobenzoate; o-Hydroxylaminobenzoate; Cyclopropanecarboxylate; Cyclopropanecarboxyl-CoA; 3-Hydroxy-5-oxohexanoate; 3-Hydroxy-5-oxohexanoyl-CoA; Thiobenzamide; Thiobenzamide S-oxide; Thiobenzamide S,S-dioxide; 5-Carboxyvanillic acid; 4-Carboxy-2-hydroxy-6-methoxy-6-oxohexa-2,4-dienoate; 5,5'-Dehydrodivanillate; 2,2',3-Trihydroxy-3'-methoxy-5,5'-dicarboxybiphenyl; 4-[2-(5-Carboxy-2-hydroxy-3-methoxyphenyl)-2-oxoethylidene]-2-hydroxy-2-pentenedioate; 4-Aminocatechol

Related pathways
- Benzoate degradation; Tryptophan metabolism
